One subsystem of Hypericibacter-adhaerens (paromita98/RECONSTRUCTION-OF-GENOME-SCALE-METABOLIC-MODEL), a genome-scale metabolic model of Hypericibacter adhaerens: 3 reactions and 2 genes.

reaction | equation | compartment | EC | gene rule | PMID
dTTP:alpha-D-glucose-1-phosphate thymidylyltransferase | Glucose-1-phosphate + TTP <-> PPi + dTDPglucose | cytosol | 2.7.7.24 | NZ_CP042582_1_1712853_1712005 | -
dTDPglucose 4,6-hydro-lyase | dTDPglucose -> H2O + dTDP-4-oxo-6-deoxy-D-glucose | cytosol | 4.2.1.46 | NZ_CP042582_1_1714896_1713847 | -
dTDP-4-dehydro-6-deoxy-D-glucose 3,5-epimerase | dTDP-4-oxo-6-deoxy-D-glucose <-> dTDP-4-oxo-L-rhamnose | cytosol | 5.1.3.13 | - | -

Subsystem: dTDP-4-O-demethyl-beta-L-noviose biosynthesis